L-arginine biosynthesis in Neorickettsia risticii str. Illinois

Class: Amino-acid biosynthesis. Proteins placed by automatic annotation (unreviewed entries).

Sub-pathway: carbamoyl phosphate from bicarbonate
Step 1 of 1: carbamoyl-phosphate synthase (glutamine-hydrolyzing) (EC 6.3.5.5). Genes: carA (NRI_0475, C6V4Z0)
  hydrogencarbonate + L-glutamine + 2 ATP + H2O = carbamoyl phosphate + L-glutamate + 2 ADP + phosphate + 2 H(+) [RHEA:18633]
  L-glutamine + H2O = L-glutamate + NH4(+) [RHEA:15889]
